# L484_025119 targets

Organism: Morus notabilis
Source: PlantRegMap
Method: promoter scan with the factor's binding motif, no further support

Genes with the motif in their promoter (106):
L484_007197, L484_021998, L484_022177, L484_007982, L484_016721, L484_024677, L484_013321, L484_018541, L484_022992, L484_025881, L484_002467, L484_021199, L484_008018, L484_007684, L484_016362, L484_002822, L484_008623, L484_019269, L484_024881, L484_015922, L484_018606, L484_019324, L484_005873, L484_012373, L484_019379,
L484_003159, L484_013605, L484_015915, L484_018648, L484_006442, L484_017352, L484_003050, L484_015261, L484_000546, L484_010106, L484_014246, L484_015384, L484_026054, L484_025689, L484_005396, L484_008739, L484_016063, L484_020556, L484_025756, L484_009054, L484_011272, L484_024293, L484_007437, L484_009064, L484_016452,
L484_008557, L484_021705, L484_009511, L484_021535, L484_018399, L484_022001, L484_026617, L484_017851, L484_024786, L484_015180, L484_024787, L484_017518, L484_018818, L484_026060, L484_017129, Serine, L484_014672, L484_002401, L484_015331, L484_023122, L484_026336, L484_027105, L484_005866, L484_019453, L484_004433,
L484_020894, L484_013410, L484_025351, L484_007272, L484_008140, L484_008797, L484_023647, L484_019486, L484_022876, L484_021945, L484_021159, L484_004184, L484_026948, L484_008490, L484_007607, Protein, L484_024611, L484_006496, L484_012950, L484_017809, L484_016552, L484_021686, L484_002685, L484_010859, L484_026776,
L484_001592, L484_007826, L484_026346, L484_020323, L484_027573, L484_000181
